Menaquinone biosynthesis in Rhodanobacter spathiphylli B39

Class: Quinol/quinone metabolism. Proteins placed by automatic annotation (unreviewed entries).

Sub-pathway: menaquinol from 1,4-dihydroxy-2-naphthoate
Step 2 of 2: demethylmenaquinone methyltransferase (EC 2.1.1.163); 2-methoxy-6-polyprenyl-1,4-benzoquinol methylase (EC 2.1.1.201). Genes: ubiE (UU7_16622, I4VR11)
  a 2-demethylmenaquinol + S-adenosyl-L-methionine = a menaquinol + S-adenosyl-L-homocysteine + H(+) [RHEA:42640]
  a 2-methoxy-6-(all-trans-polyprenyl)benzene-1,4-diol + S-adenosyl-L-methionine = a 5-methoxy-2-methyl-3-(all-trans-polyprenyl)benzene-1,4-diol + S-adenosyl-L-homocysteine + H(+) [RHEA:28286]
